Biotin biosynthesis in Bordetella genomosp. 8

Class: Cofactor biosynthesis. Proteins placed by automatic annotation (unreviewed entries).

Sub-pathway: 7,8-diaminononanoate from 8-amino-7-oxononanoate (SAM route)
Step 1 of 1: adenosylmethionine--8-amino-7-oxononanoate transaminase (EC 2.6.1.62). Genes: bioA (CAL12_04800, A0A1W6YGI8)
  (8S)-8-amino-7-oxononanoate + S-adenosyl-L-methionine = S-adenosyl-4-methylsulfanyl-2-oxobutanoate + (7R,8S)-7,8-diammoniononanoate [RHEA:16861]

Sub-pathway: biotin from 7,8-diaminononanoate
Step 1 of 2: dethiobiotin synthase (EC 6.3.3.3). Genes: bioD (CAL12_04790, A0A1W6YTE5)
  (7R,8S)-7,8-diammoniononanoate + CO2 + ATP = (4R,5S)-dethiobiotin + ADP + phosphate + 3 H(+) [RHEA:15805]
Step 2 of 2: biotin synthase (EC 2.8.1.6). Genes: bioB (CAL12_04805, A0A1W6YGM6)
  (4R,5S)-dethiobiotin + (sulfur carrier)-SH + 2 reduced [2Fe-2S]-[ferredoxin] + 2 S-adenosyl-L-methionine = (sulfur carrier)-H + biotin + 2 5'-deoxyadenosine + 2 L-methionine + 2 oxidized [2Fe-2S]-[ferredoxin] [RHEA:22060]

Not placed at a step:
Member: malonyl-[acyl-carrier protein] O-methyltransferase (EC 2.1.1.197). Genes: bioC (CAL12_26235, A0A1W6YSA0)
  malonyl-[ACP] + S-adenosyl-L-methionine = malonyl-[ACP] methyl ester + S-adenosyl-L-homocysteine [RHEA:17105]
Member: 8-amino-7-oxononanoate synthase (EC 2.3.1.47). Genes: bioF (CAL12_04795, A0A1W6YTF9)
  6-carboxyhexanoyl-[ACP] + L-alanine + H(+) = (8S)-8-amino-7-oxononanoate + holo-[ACP] + CO2 [RHEA:42288]
